RNA processing > mRNA silencing > miRNA pathway > miRNA uridylation and cytidylation > uridylyltransferase (HESO1)
Arabidopsis thaliana, MapMan bin assignment (PLAZA 5.0)

Identifier: 16.9.2.9.1
Parent bin: RNA processing > mRNA silencing > miRNA pathway > miRNA uridylation and cytidylation

Genes assigned to this bin (1):
- HESO1 (Nucleotidyltransferase family protein)
